Pathway: Ubiquinone and other terpenoid-quinone biosynthesis - Pelosinus sp. UFO1
KEGG pathway puf00130
Organism: Pelosinus sp. UFO1 (Prokaryotes > Bacteria > other Bacillota > Pelosinus)
Genes are placed on KEGG's reference pathway by orthology. The organism may not use every step.
Class: Metabolism > Metabolism of cofactors and vitamins

Ubiquinone (UQ), also called coenzyme Q, and plastoquinone (PQ) are electron carriers in oxidative phosphorylation and photosynthesis, respectively. The quinoid nucleus of ubiquinone is derived from the shikimate pathway; 4-hydroxybenzoate is directly formed from chorismate in bacteria, while it can be formed from either chorismate or tyrosine in yeast. The following biosynthesis of terpenoid moiety involves reactions of prenylation, decarboxylation, and three hydroxylations alternating with three methylations. The order of these reactions are somewhat different between bacteria and yeast. Phylloquinone (vitamin K1), menaquinone (vitamin K2), and tocopherol (vitamin E) are fat-soluble vitamins. Phylloquinone is a compound present in all photosynthetic plants serving as a cofactor for photosystem I-mediated electron transport. Menaquinone is an obligatory component of the electron-transfer pathway in bacteria.

## Menaquinone biosynthesis, modified futalosine pathway (module M00931, partly present)
(1) Chorismate => 3-[(1-Carboxyvinyl)oxy]benzoate. Chorismate <=> 3-[(1-Carboxyvinyl)oxy]benzoate + H2O (R10666, EC 4.2.1.151). Catalysed by chorismate dehydratase: UFO1_1287.
(2) 3-[(1-Carboxyvinyl)oxy]benzoate => 6-Amino-6-deoxyfutalosine. S-Adenosyl-L-methionine + 3-[(1-Carboxyvinyl)oxy]benzoate + H2O <=> 6-Amino-6-deoxyfutalosine + L-Methionine + HCO3- (R10667, EC 2.5.1.120). Catalysed by aminodeoxyfutalosine synthase: UFO1_1286, UFO1_4449.
(3) 6-Amino-6-deoxyfutalosine => Dehypoxanthine futalosine. Reaction R10668. No gene is listed for this step.
(4) Dehypoxanthine futalosine => Cyclic dehypoxanthine futalosine. Dehypoxanthine futalosine + S-Adenosyl-L-methionine <=> Cyclic dehypoxanthine futalosine + 5'-Deoxyadenosine + L-Methionine (R08588, EC 1.21.98.1). Catalysed by cyclic dehypoxanthinyl futalosine synthase: UFO1_1288.
(5) Cyclic dehypoxanthine futalosine => 1,4-Dihydroxy-6-naphthoate. Reaction R08589. No gene is listed for this step.

## Further reactions
  4-Hydroxybenzoate + all-trans-Polyprenyl diphosphate => 4-Hydroxy-3-polyprenylbenzoate. all-trans-Polyprenyl diphosphate + 4-Hydroxybenzoate <=> 4-Hydroxy-3-polyprenylbenzoate + Diphosphate (R05000, EC 2.5.1.39). Catalysed by 4-hydroxybenzoate polyprenyltransferase: UFO1_3019.
  2-Methoxy-6-all-trans-polyprenyl-1,4-benzoquinol => 5-Methoxy-2-methyl-3-(all-trans-polyprenyl)benzene-1,4-diol. S-Adenosyl-L-methionine + 2-Methoxy-6-all-trans-polyprenyl-1,4-benzoquinol <=> S-Adenosyl-L-homocysteine + 5-Methoxy-2-methyl-3-(all-trans-polyprenyl)benzene-1,4-diol (R09737, EC 2.1.1.201). Catalysed by demethylmenaquinone methyltransferase / 2-methoxy-6-polyprenyl-1,4-benzoquinol methylase: UFO1_4736.
  1,4-Dihydroxy-2-naphthoate + all-trans-Polyprenyl diphosphate => Demethylmenaquinol. all-trans-Polyprenyl diphosphate + 1,4-Dihydroxy-2-naphthoate <=> Demethylmenaquinol + Diphosphate + CO2 (R10757, EC 2.5.1.74). Catalysed by 1,4-dihydroxy-2-naphthoate polyprenyltransferase: UFO1_3254.
  Demethylmenaquinol => Menaquinol. Demethylmenaquinol + S-Adenosyl-L-methionine <=> Menaquinol + S-Adenosyl-L-homocysteine (R09736, EC 2.1.1.163). Catalysed by demethylmenaquinone methyltransferase / 2-methoxy-6-polyprenyl-1,4-benzoquinol methylase: UFO1_4736.
  4-Hydroxy-3-polyprenylbenzoate => 2-Polyprenylphenol. 2-Polyprenylphenol + CO2 <=> 4-Hydroxy-3-polyprenylbenzoate (R04985, EC 4.1.1.98). Catalysed by 4-hydroxy-3-polyprenylbenzoate decarboxylase: UFO1_3020; flavin prenyltransferase: UFO1_2088.
  Phylloquinone => Phylloquinol. Phylloquinone + NADH + H+ <=> Phylloquinol + NAD+ (R03816, EC 1.6.5.2). Catalysed by NAD(P)H dehydrogenase (quinone): UFO1_3553.
  Menaquinone => Menaquinol. Menaquinone + H+ + NADH <=> Menaquinol + NAD+ (R02964, EC 1.6.5.2). Catalysed by NAD(P)H dehydrogenase (quinone): UFO1_3553.
  2-Polyprenyl-6-methoxy-1,4-benzoquinone + S-Adenosyl-L-methionine <=> 2-Polyprenyl-3-methyl-6-methoxy-1,4-benzoquinone + S-Adenosyl-L-homocysteine (R08774). Catalysed by demethylmenaquinone methyltransferase / 2-methoxy-6-polyprenyl-1,4-benzoquinol methylase: UFO1_4736.
